# growth hormone signaling pathway

Organism: Ictidomys tridecemlineatus
Source: Rat Genome Database Pathway Ontology annotations
Evidence codes: ISO sequence orthology

The growth hormone signaling pathway is an important regulator of postnatal development. However, despite many years of research, the molecular mechanisms underlying its many actions are incompletely understood. It is believed that its actions involve direct and indirect routes. An example of the latter is the role the pathway plays in stimulating the production of insulin-like growth factor.

Genes annotated directly (2):
- Ghr (growth hormone receptor): ISO PMID:11064147
- Jak2 (Janus kinase 2): ISO PMID:11064147

Identifier: PW:0000562
Parent terms: is a peptide and protein hormone signaling pathway
